Organism: Taylorella asinigenitalis MCE3. Proteins placed by automatic annotation (unreviewed entries).

Sub-pathway: L-proline from L-glutamate 5-semialdehyde
Step 1 of 1: pyrroline-5-carboxylate reductase (EC 1.5.1.2). Genes: proC (TASI_0913, G4Q9R6)
  L-proline + NADP(+) = (S)-1-pyrroline-5-carboxylate + NADPH + 2 H(+) [RHEA:14109]
  L-proline + NAD(+) = (S)-1-pyrroline-5-carboxylate + NADH + 2 H(+) [RHEA:14105]

Pathway: L-proline biosynthesis (amino-acid biosynthesis) in Taylorella asinigenitalis MCE3.
